Organism: Leishmania braziliensis. Proteins placed by automatic annotation (unreviewed entries).

Sub-pathway: D-ribose 5-phosphate from beta-D-ribopyranose
Step 2 of 2: ribokinase (EC 2.7.1.15). Genes: LBRM_27_0510 (A4HFG6)
  D-ribose + ATP = D-ribose 5-phosphate + ADP + H(+) [RHEA:13697]

Pathway: D-ribose degradation (carbohydrate metabolism) in Leishmania braziliensis.
